Pathway: Bacterial secretion system - Polaribacter cellanae
KEGG pathway pcea03070
Organism: Polaribacter cellanae (Prokaryotes > Bacteria > Bacteroidota > Polaribacter)
The steps and any description are KEGG's general ones. This genome's genes are matched to them by orthology.
Only part of this genome's gene assignments is listed here.
Class: Environmental Information Processing > Membrane transport

Genes:
- secA (J3359_04600): preprotein translocase subunit SecA [K03070; EC 7.4.2.8]
- secE (J3359_16435): preprotein translocase subunit SecE [K03073]
- secG (J3359_13995): preprotein translocase subunit SecG [K03075]
- secY (J3359_06680): preprotein translocase subunit SecY [K03076]
- ffh (J3359_04250): signal recognition particle protein [K03106; EC 3.6.5.4]
- ftsY (J3359_04935): fused signal recognition particle receptor [K03110]
- tatC (J3359_01990): sec-independent protein translocase protein TatC [K03118]
- yajC (J3359_01405): preprotein translocase subunit YajC [K03210]
- yidC (J3359_00950): YidC/Oxa1 family membrane protein insertase [K03217]
- secDF (J3359_15320): SecD/SecF fusion protein [K12257]
- J3359_12450: TolC family protein [K12340]
